(S)-3-hydroxy-3-methylglutaryl-CoA degradation in Pseudoduganella lutea

Class: Metabolic intermediate metabolism. Proteins placed by automatic annotation (unreviewed entries).

Sub-pathway: acetoacetate from (S)-3-hydroxy-3-methylglutaryl-CoA
Step 1 of 1: hydroxymethylglutaryl-CoA lyase (EC 4.1.3.4). Genes: EWM63_13580 (A0A4P6KXJ1)
  (3S)-3-hydroxy-3-methylglutaryl-CoA = acetoacetate + acetyl-CoA [RHEA:24404]
